Organism: Limoniibacter endophyticus. Proteins placed by automatic annotation (unreviewed entries).

Sub-pathway: succinyl-CoA from propanoyl-CoA
Step 1 of 3: propionyl-CoA carboxylase (EC 6.4.1.3). Genes: pccA (GCM10010136_30230, A0A8J3DJJ4)
  propanoyl-CoA + hydrogencarbonate + ATP = (S)-methylmalonyl-CoA + ADP + phosphate + H(+) [RHEA:23720]

Pathway: propanoyl-CoA degradation (metabolic intermediate metabolism) in Limoniibacter endophyticus.
